Histidine metabolism in Paeniclostridium sordellii W3025
Subsystem of AGORA2 Paeniclostridium sordellii W3025, a genome-scale metabolic model of Paeniclostridium sordellii W3025, version 2.01. It holds 5 reactions and 5 genes.
Reactions are grouped by the subsystem they have in other AGORA2 strains.

- L-histidine → Ammonium + Urocanate in the cytoplasm. Histidase (EC 4.3.1.3), encoded by Paeniclostridium_sordellii_W3025__.RAST.CDS.1996. MetaNetX MNXR83116.
- H2O + Urocanate → 4-Imidazolone-5-propanoate in the cytoplasm. Urocanase (EC 4.2.1.49), encoded by Paeniclostridium_sordellii_W3025__.RAST.CDS.1995. KEGG R02914; MetaNetX MNXR105150.
- 4-Imidazolone-5-propanoate + H2O → N-Formimidoyl-L-glutamate + H+ in the cytoplasm. Imidazolonepropionase (EC 3.5.2.7), encoded by Paeniclostridium_sordellii_W3025__.RAST.CDS.1993. Rhea 23663; KEGG R02288; MetaNetX MNXR100896.
- H2O + L-Histidinol phosphate → L-Histidinol + phosphate in the cytoplasm. histidinol-phosphatase (EC 3.1.3.15), encoded by Paeniclostridium_sordellii_W3025__.RAST.CDS.294. MetaNetX MNXR2969.
- H2O + imidazole-4-acetaldehyde + NAD+ → 2 H+ + imidazol-4-ylacetate + NADH in the cytoplasm. Imidazole Acetaldeyde Dehydrogenase (EC 1.2.1.3), encoded by Paeniclostridium_sordellii_W3025__.RAST.CDS.1684. Rhea 31062; KEGG R04065; MetaNetX MNXR95745.